Regulon: Migut.E00236 targets
Species: Mimulus guttatus
Database: PlantRegMap
Method: promoter motif matches that lie in conserved elements or pass the FunTFBS conservation filter

Targets with a functional binding site (FunTFBS) (2):
Migut.A00620, Migut.K00954

Targets with a motif in a conserved element (22):
Migut.A00041, Migut.A00044, Migut.D00515, Migut.D02493, Migut.E00980, Migut.F00428, Migut.F00429, Migut.H02327, Migut.I00939, Migut.J01724, Migut.K00565, Migut.K01251, Migut.K01513, Migut.L00422, Migut.L02040, Migut.M00664, Migut.M01477, Migut.M01585, Migut.N00703, Migut.N01037, Migut.N01180, Migut.O00017
